Chromatin organisation > nucleosome remodeling
Cucumis sativus, MapMan bin assignment (MapMan store resource 536)

Identifier: 12.4
Parent bin: Chromatin organisation
Child terms with annotated genes: Chromatin organisation > nucleosome remodeling > SWI/SNF chromatin remodeling complexes (26); Chromatin organisation > nucleosome remodeling > ISWI chromatin remodeling complexes (12); Chromatin organisation > nucleosome remodeling > INO80 chromatin remodeling complex (5); Chromatin organisation > nucleosome remodeling > SWR1 chromatin remodeling complex (9); Chromatin organisation > nucleosome remodeling > ALC1 chromatin remodeling complex (1); Chromatin organisation > nucleosome remodeling > ETL1 chromatin remodeling complex (1); Chromatin organisation > nucleosome remodeling > CHD chromatin remodeling activities (3); Chromatin organisation > nucleosome remodeling > other chromatin remodeling activities (18)

Chromatin organisation > nucleosome remodeling > SWI/SNF chromatin remodeling complexes (26):
- csav3_1g000390
- csav3_1g005880
- csav3_1g018430
- csav3_1g030980
- csav3_2g003880
- csav3_2g031700
- csav3_3g002610
- csav3_3g008840
- csav3_3g011040
- csav3_3g012740
- csav3_3g014070
- csav3_3g015610
- csav3_3g027060
- csav3_4g028080
- csav3_4g037340
- csav3_4g037680
- csav3_5g038500
- csav3_6g036830
- csav3_6g038290
- csav3_7g001860
- csav3_7g006830
- csav3_7g019960
- csav3_7g021900
- csav3_7g023480
- csav3_7g030980
- csav3_ung115960

Chromatin organisation > nucleosome remodeling > ISWI chromatin remodeling complexes (12):
csav3_1g002000, csav3_1g043090, csav3_2g019800, csav3_3g030030, csav3_3g030980, csav3_3g046840, csav3_4g008820, csav3_6g014620, csav3_6g017380, csav3_6g050410, csav3_7g001000, csav3_7g034010

Chromatin organisation > nucleosome remodeling > INO80 chromatin remodeling complex (5):
- csav3_2g009990
- csav3_4g027520
- csav3_5g008190
- csav3_7g030020
- csav3_3g004340

Chromatin organisation > nucleosome remodeling > SWR1 chromatin remodeling complex (9):
- csav3_1g003700
- csav3_3g038900
- csav3_3g041050
- csav3_3g042270
- csav3_5g005080
- csav3_6g015890
- csav3_6g044230
- csav3_6g047010
- csav3_7g030200

Chromatin organisation > nucleosome remodeling > ALC1 chromatin remodeling complex (1):
- csav3_6g008630

Chromatin organisation > nucleosome remodeling > ETL1 chromatin remodeling complex (1):
- csav3_5g012390

Chromatin organisation > nucleosome remodeling > CHD chromatin remodeling activities (3):
- csav3_4g036700
- csav3_6g039100
- csav3_6g052880

Chromatin organisation > nucleosome remodeling > other chromatin remodeling activities (18):
- csav3_3g021080
- csav3_5g036710
- csav3_3g022110
- csav3_6g049920
- csav3_6g002390
- csav3_3g012370
- csav3_3g015550
- csav3_1g014630
- csav3_6g012820
- csav3_1g002690
- csav3_2g009970
- csav3_4g017750
- csav3_5g021860
- csav3_1g014470
- csav3_6g041230
- csav3_2g034860
- csav3_3g021060
- csav3_3g018560
